Organism: Cicer arietinum
Source: PlantRegMap
Method: promoter motif matches that lie in conserved elements or pass the FunTFBS conservation filter

Targets with a functional binding site (FunTFBS) (339):
HP3 LOC101488254 LOC101488329 LOC101488379 LOC101488444 LOC101488497 LOC101488572 LOC101488645 LOC101488651 LOC101488730 LOC101488748 LOC101488906 LOC101488912 LOC101489049 LOC101489173 LOC101489296 LOC101489379 LOC101489389 LOC101489419 LOC101489430 LOC101489437 LOC101489507 LOC101489543 LOC101489629 LOC101489639
LOC101489645 LOC101489677 LOC101489728 LOC101489855 LOC101489961 LOC101490358 LOC101490458 LOC101490474 LOC101490554 LOC101490562 LOC101490651 LOC101490717 LOC101490876 LOC101490953 LOC101491081 LOC101491177 LOC101491269 LOC101491336 LOC101491342 LOC101491375 LOC101491519 LOC101491556 LOC101491612 LOC101491678 LOC101491859
LOC101491971 LOC101492038 LOC101492048 LOC101492161 LOC101492437 LOC101492595 LOC101492597 LOC101492626 LOC101492822 LOC101492851 LOC101492944 LOC101492981 LOC101493061 LOC101493095 LOC101493153 LOC101493431 LOC101493488 LOC101493596 LOC101493674 LOC101493916 LOC101494083 LOC101494186 LOC101494204 LOC101494241 LOC101494250
LOC101494346 LOC101494393 LOC101494645 LOC101494762 LOC101495046 LOC101495053 LOC101495166 LOC101495168 LOC101495327 LOC101495331 LOC101495339 LOC101495396 LOC101495397 LOC101495541 LOC101495580 LOC101495701 LOC101495732 LOC101495849 LOC101495932 LOC101496067 LOC101496075 LOC101496133 LOC101496572 LOC101496621 LOC101496627
LOC101496670 LOC101496688 LOC101496728 LOC101496773 LOC101496857 LOC101496917 LOC101497128 LOC101497136 LOC101497180 LOC101497332 LOC101497358 LOC101497427 LOC101497586 LOC101497601 LOC101497628 LOC101497757 LOC101497789 LOC101498016 LOC101498069 LOC101498092 LOC101498424 LOC101498507 LOC101498552 LOC101498600 LOC101498728
LOC101498771 LOC101498844 LOC101499025 LOC101499084 LOC101499262 LOC101499495 LOC101499628 LOC101499803 LOC101499815 LOC101499877 LOC101499894 LOC101499932 LOC101499961 LOC101499980 LOC101500043 LOC101500353 LOC101500368 LOC101500381 LOC101500454 LOC101500580 LOC101500623 LOC101500635 LOC101500677 LOC101500721 LOC101500738
LOC101500888 LOC101500982 LOC101501000 LOC101501037 LOC101501056 LOC101501063 LOC101501090 LOC101501102 LOC101501119 LOC101501229 LOC101501264 LOC101501394 LOC101501531 LOC101501583 LOC101501612 LOC101501714 LOC101501795 LOC101501922 LOC101502049 LOC101502100 LOC101502117 LOC101502203 LOC101502217 LOC101502583 LOC101502645
LOC101502646 LOC101502654 LOC101502712 LOC101502781 LOC101502783 LOC101502852 LOC101502916 LOC101502936 LOC101502959 LOC101503044 LOC101503062 LOC101503075 LOC101503084 LOC101503100 LOC101503113 LOC101503320 LOC101503398 LOC101503413 LOC101503415 LOC101503485 LOC101503531 LOC101503569 LOC101503583 LOC101503647 LOC101503702
LOC101503912 LOC101503965 LOC101503985 LOC101504072 LOC101504080 LOC101504210 LOC101504705 LOC101504772 LOC101504829 LOC101504963 LOC101505031 LOC101505043 LOC101505101 LOC101505168 LOC101505386 LOC101505436 LOC101505566 LOC101505907 LOC101506129 LOC101506191 LOC101506245 LOC101506327 LOC101506376 LOC101506400 LOC101506491
LOC101506527 LOC101506653 LOC101506671 LOC101506770 LOC101506791 LOC101506984 LOC101507218 LOC101508043 LOC101508138 LOC101508188 LOC101508251 LOC101508259 LOC101508265 LOC101508391 LOC101508412 LOC101508442 LOC101508553 LOC101508578 LOC101508606 LOC101508708 LOC101508802 LOC101508803 LOC101508807 LOC101508910 LOC101508950
LOC101508986 LOC101508999 LOC101509008 LOC101509079 LOC101509142 LOC101509317 LOC101509427 LOC101509449 LOC101509468 LOC101509524 LOC101509615 LOC101509628 LOC101509759 LOC101509806 LOC101509924 LOC101510083 LOC101510087 LOC101510169 LOC101510327 LOC101510328 LOC101510436 LOC101510504 LOC101510635 LOC101510679 LOC101510709
LOC101510742 LOC101510761 LOC101510767 LOC101510772 LOC101510879 LOC101511029 LOC101511153 LOC101511256 LOC101511272 LOC101511310 LOC101511331 LOC101511405 LOC101511451 LOC101511455 LOC101511619 LOC101511778 LOC101511833 LOC101511868 LOC101511954 LOC101511974 LOC101512016 LOC101512031 LOC101512128 LOC101512370 LOC101512544
LOC101512933 LOC101512962 LOC101512983 LOC101513245 LOC101513374 LOC101513422 LOC101513592 LOC101513618 LOC101513892 LOC101513941 LOC101513943 LOC101514212 LOC101514526 LOC101514566 LOC101514604 LOC101514642 LOC101514657 LOC101514680 LOC101514775 LOC101514976 LOC101515075 LOC101515166 LOC101515218 LOC101515232 LOC101515279
LOC101515355 LOC101515391 LOC101515427 LOC101515483 LOC101515524 LOC101515704 LOC101515789 LOC105851306 LOC105852930 NAC2 TRNAM-CAU TRNAQ-CUG TRNAR-CCG TRNAV-UAC

Targets with a motif in a conserved element (300):
LOC101488229, LOC101488244, LOC101488284, LOC101488502, LOC101488540, LOC101488542, LOC101488731, LOC101488810, LOC101488854, LOC101488929, LOC101488942, LOC101489036, LOC101489172, LOC101489228, LOC101489403, LOC101489432, LOC101489582, LOC101489653, LOC101489778, LOC101489786, LOC101489893, LOC101489989, LOC101489997, LOC101490139, LOC101490144,
LOC101490168, LOC101490269, LOC101490311, LOC101490354, LOC101490681, LOC101490724, LOC101490754, LOC101490813, LOC101491101, LOC101491757, LOC101491826, LOC101491857, LOC101491866, LOC101491893, LOC101491954, LOC101492182, LOC101492214, LOC101492262, LOC101492297, LOC101492346, LOC101492434, LOC101493002, LOC101493112, LOC101493336, LOC101493349,
LOC101493383, LOC101493428, LOC101493445, LOC101493448, LOC101493483, LOC101493541, LOC101493757, LOC101493860, LOC101493914, LOC101494057, LOC101494068, LOC101494079, LOC101494157, LOC101494235, LOC101494242, LOC101494278, LOC101494315, LOC101494372, LOC101494376, LOC101494449, LOC101494723, LOC101494725, LOC101494761, LOC101494835, LOC101495136,
LOC101495383, LOC101495696, LOC101495778, LOC101495920, LOC101495981, LOC101496011, LOC101496169, LOC101496240, LOC101496291, LOC101496434, LOC101496637, LOC101496737, LOC101496996, LOC101497033, LOC101497210, LOC101497213, LOC101497498, LOC101497538, LOC101497543, LOC101497764, LOC101497782, LOC101497839, LOC101497870, LOC101498105, LOC101498112,
LOC101498472, LOC101498655, LOC101498687, LOC101498695, LOC101498909, LOC101499031, LOC101499080, LOC101499107, LOC101499175, LOC101499275, LOC101499426, LOC101499477, LOC101499509, LOC101499591, LOC101499709, LOC101499721, LOC101500124, LOC101500230, LOC101500349, LOC101500401, LOC101500463, LOC101500467, LOC101500486, LOC101500860, LOC101500918,
LOC101501050, LOC101501073, LOC101501331, LOC101501379, LOC101501522, LOC101501529, LOC101501564, LOC101501639, LOC101501945, LOC101501969, LOC101502026, LOC101502209, LOC101502300, LOC101502372, LOC101502843, LOC101503021, LOC101503101, LOC101503259, LOC101503317, LOC101503330, LOC101503624, LOC101503725, LOC101503759, LOC101503922, LOC101504079,
LOC101504472, LOC101504716, LOC101504974, LOC101504994, LOC101505001, LOC101505154, LOC101505199, LOC101505332, LOC101505343, LOC101505470, LOC101505473, LOC101505641, LOC101505708, LOC101505766, LOC101505779, LOC101505905, LOC101505943, LOC101505955, LOC101506002, LOC101506009, LOC101506030, LOC101506198, LOC101506240, LOC101506290, LOC101506350,
LOC101506431, LOC101506499, LOC101506601, LOC101506630, LOC101506637, LOC101506804, LOC101506811, LOC101506851, LOC101507088, LOC101507213, LOC101507266, LOC101507351, LOC101507463, LOC101507599, LOC101507685, LOC101507842, LOC101508062, LOC101508070, LOC101508139, LOC101508216, LOC101508332, LOC101508361, LOC101508489, LOC101508648, LOC101508805,
LOC101509062, LOC101509177, LOC101509214, LOC101509263, LOC101509351, LOC101509397, LOC101509634, LOC101509674, LOC101509769, LOC101509791, LOC101510032, LOC101510051, LOC101510167, LOC101510178, LOC101510234, LOC101510256, LOC101510400, LOC101510435, LOC101510482, LOC101510585, LOC101510684, LOC101510720, LOC101510733, LOC101510755, LOC101510775,
LOC101511044, LOC101511073, LOC101511115, LOC101511160, LOC101511203, LOC101511210, LOC101511251, LOC101511394, LOC101511638, LOC101511679, LOC101511731, LOC101511847, LOC101512213, LOC101512546, LOC101512657, LOC101512669, LOC101512710, LOC101512719, LOC101512723, LOC101512793, LOC101512958, LOC101512974, LOC101513058, LOC101513063, LOC101513185,
LOC101513217, LOC101513296, LOC101513308, LOC101513309, LOC101513353, LOC101514150, LOC101514169, LOC101514273, LOC101514323, LOC101514554, LOC101514744, LOC101514882, LOC101514886, LOC101514930, LOC101515344, LOC101515416, LOC101515725, LOC101515742, LOC105851089, LOC105851140, LOC105851166, LOC105851454, LOC105851518, LOC105851522, LOC105851680,
LOC105851687, LOC105851967, LOC105852298, LOC105852429, LOC105852466, LOC105852676, LOC105852689, LOC105852835, LOC105852954, LOC105853074, LOC105853137, psbF, psbJ, psbL, rpl20, TRNAC-GCA, TRNAI-AAU, TRNAI-UAU, TRNAN-GUU, TRNAQ-UUG, TRNAR-ACG, TRNAT-UGU, trnI-GAU, trnN-GUU, trnR-ACG

Regulon: LOC101513549 targets
Product: transcription factor TCP15-like
